Organism: Triticum aestivum
Source: MapMan bin assignment (PLAZA 5.0)

Genes assigned to this bin (8):
- LOC123149463 (dolichyl-diphosphooligosaccharide--protein glycosyltransferase subunit DAD2)
- LOC100682442 (dolichyl-diphosphooligosaccharide--protein glycosyltransferase subunit DAD2)
- LOC100682414 (dolichyl-diphosphooligosaccharide--protein glycosyltransferase subunit DAD2)
- LOC123160457 (dolichyl-diphosphooligosaccharide--protein glycosyltransferase subunit DAD2)
- LOC123149112 (dolichyl-diphosphooligosaccharide--protein glycosyltransferase subunit DAD1)
- LOC123166133 (dolichyl-diphosphooligosaccharide--protein glycosyltransferase subunit DAD1)
- LOC123160639 (dolichyl-diphosphooligosaccharide--protein glycosyltransferase subunit DAD1)
- LOC123168889 (dolichyl-diphosphooligosaccharide--protein glycosyltransferase subunit DAD1)

MapMan bin: Protein modification > glycosylation > N-linked glycosylation > oligosaccharyl transferase (OST) complex > component OST2
Identifier: 18.1.1.5.2
Parent bin: Protein modification > glycosylation > N-linked glycosylation > oligosaccharyl transferase (OST) complex
